Tricarboxylic acid cycle in Rhodonellum psychrophilum GCM71 = DSM 17998

Class: Carbohydrate metabolism. Proteins placed by automatic annotation (unreviewed entries).

Sub-pathway: (S)-malate from fumarate
Step 1 of 1: fumarate hydratase (EC 4.2.1.2). Genes: fumC (P872_03015, U5BSM8)
  (S)-malate = fumarate + H2O [RHEA:12460]

Sub-pathway: isocitrate from oxaloacetate
Step 1 of 2: citrate synthase (unknown stereospecificity) (EC 2.3.3.16); citrate (Si)-synthase (EC 2.3.3.1). Genes: gltA (P872_10425, U5BXP9)
  oxaloacetate + acetyl-CoA + H2O = citrate + CoA + H(+) [RHEA:16845]
Step 2 of 2: aconitate hydratase (EC 4.2.1.3). Genes: P872_17940 (U5BPB3), P872_16260 (U5C5D9)
  citrate = D-threo-isocitrate [RHEA:10336]

Sub-pathway: succinate from succinyl-CoA (ligase route)
Step 1 of 1: succinate--CoA ligase (ADP-forming) (EC 6.2.1.5); succinate--CoA ligase (GDP-forming) (EC 6.2.1.4). Genes: sucC (P872_07790, U5BW74), sucD (P872_03935, U5BZ23)
  succinate + ATP + CoA = succinyl-CoA + ADP + phosphate [RHEA:17661]
  GTP + succinate + CoA = succinyl-CoA + GDP + phosphate [RHEA:22120]
